Organism: Methanobacterium formicicum. Proteins placed by automatic annotation (unreviewed entries).

Sub-pathway: L-valine from pyruvate
Step 1 of 4: acetolactate synthase (EC 2.2.1.6). Genes: ilvH (MB9_2449, A0A089Z7Q3), ilvB (MB9_2450, A0A089ZA30)
  2 pyruvate + H(+) = (2S)-2-acetolactate + CO2 [RHEA:25249]
Step 2 of 4: ketol-acid reductoisomerase (NADP(+)) (EC 1.1.1.86); ketol-acid reductoisomerase [NAD(P)(+)] (EC 1.1.1.383); ketol-acid reductoisomerase (NAD(+)) (EC 1.1.1.382). Genes: ilvC (MB9_2448, A0A090I6C9)
  (2R)-2,3-dihydroxy-3-methylbutanoate + NADP(+) = (2S)-2-acetolactate + NADPH + H(+) [RHEA:22068]
  (2R,3R)-2,3-dihydroxy-3-methylpentanoate + NADP(+) = (S)-2-ethyl-2-hydroxy-3-oxobutanoate + NADPH + H(+) [RHEA:13493]
  (2R)-2,3-dihydroxy-3-methylbutanoate + NAD(+) = (2S)-2-acetolactate + NADH + H(+) [RHEA:30627]
Step 3 of 4: dihydroxy-acid dehydratase (EC 4.2.1.9). Genes: ilvD (MB9_2457, A0A089ZUK9)
  (2R)-2,3-dihydroxy-3-methylbutanoate = 3-methyl-2-oxobutanoate + H2O [RHEA:24809]
  (2R,3R)-2,3-dihydroxy-3-methylpentanoate = (S)-3-methyl-2-oxopentanoate + H2O [RHEA:27694]
Step 4 of 4: branched-chain-amino-acid transaminase (EC 2.6.1.42). Genes: ilvE (MB9_2442, A0A089Z7P8)
  L-valine + 2-oxoglutarate = 3-methyl-2-oxobutanoate + L-glutamate [RHEA:24813]
  L-leucine + 2-oxoglutarate = 4-methyl-2-oxopentanoate + L-glutamate [RHEA:18321]
  L-isoleucine + 2-oxoglutarate = (S)-3-methyl-2-oxopentanoate + L-glutamate [RHEA:24801]

Pathway: L-valine biosynthesis (amino-acid biosynthesis) in Methanobacterium formicicum.
